One subsystem of EMBL GEMs Microterricola viridarii ERGS5 02, a genome-scale metabolic model of Microterricola viridarii ERGS5 02: 11 reactions and 11 genes.
The model file names no subsystems; reactions are grouped by the subsystem or pathway that their identifiers have in BiGG, VMH, KEGG or MetaCyc, so a group may be only a fragment of its pathway.

1. 2-dehydro-3-deoxy-phosphogluconate aldolase, EC 4.1.2.55
   2-Dehydro-3-deoxy-D-gluconate 6-phosphate => Glyceraldehyde 3-phosphate + Pyruvate  (cytosol)
   Genes: WP_067231525.1

2. Transaldolase, EC 2.2.1.2
   Glyceraldehyde 3-phosphate + Sedoheptulose 7-phosphate <=> D-Erythrose 4-phosphate + D-Fructose 6-phosphate  (cytosol)
   Genes: WP_067227095.1

3. Sedoheptulose 1,7-bisphosphate D-glyceraldehyde-3-phosphate-lyase, EC 4.1.2.13
   Sedoheptulose 1,7-bisphosphate <=> Dihydroxyacetone phosphate + D-Erythrose 4-phosphate  (cytosol)
   Genes: WP_067231883.1

4. Transketolase, EC 2.2.1.1
   D-Erythrose 4-phosphate + D-Xylulose 5-phosphate <=> D-Fructose 6-phosphate + Glyceraldehyde 3-phosphate  (cytosol)
   Genes: WP_067227096.1

5. Transketolase, EC 2.2.1.1
   Alpha-D-Ribose 5-phosphate + D-Xylulose 5-phosphate <=> Glyceraldehyde 3-phosphate + Sedoheptulose 7-phosphate  (cytosol)
   Genes: WP_067227096.1

6. Beta-D-Glucose-6-phosphate NADP+ 1-oxoreductase, EC 1.1.1.49
   Nicotinamide adenine dinucleotide phosphate + Beta D glucose 6 phosphate => 6-phospho-D-glucono-1,5-lactone + H+ + Nicotinamide adenine dinucleotide phosphate - reduced  (cytosol)
   Genes: WP_067226765.1

7. Glucose 6-phosphate dehydrogenase, EC 1.1.1.49
   D-Glucose 6-phosphate + Nicotinamide adenine dinucleotide phosphate <=> 6-phospho-D-glucono-1,5-lactone + H+ + Nicotinamide adenine dinucleotide phosphate - reduced  (cytosol)
   Genes: WP_067226765.1 or WP_067227093.1

8. 6-phosphogluconolactonase, EC 3.1.1.31
   6-phospho-D-glucono-1,5-lactone + H2O => 6-Phospho-D-gluconate + H+  (cytosol)
   Genes: WP_067227091.1

9. Phosphogluconate dehydrogenase, EC 1.1.1.44
   6-Phospho-D-gluconate + Nicotinamide adenine dinucleotide phosphate => CO2 + Nicotinamide adenine dinucleotide phosphate - reduced + D-Ribulose 5-phosphate  (cytosol)
   Genes: WP_067228363.1 or WP_067230611.1

10. Ribulose 5-phosphate 3-epimerase, EC 5.1.3.1
   D-Ribulose 5-phosphate <=> D-Xylulose 5-phosphate  (cytosol)
   Genes: WP_082716794.1

11. Ribose-5-phosphate isomerase, EC 5.3.1.6
   Alpha-D-Ribose 5-phosphate <=> D-Ribulose 5-phosphate  (cytosol)
   Genes: WP_067226972.1

Subsystem: Pentose phosphate pathway